# Arginine biosynthesis - Marilutibacter alkalisoli
KEGG pathway lyj00220
Organism: Marilutibacter alkalisoli (Prokaryotes > Bacteria > other Gammaproteobacteria > Marilutibacter)
Derived from the reference map by orthology, which does not show that the pathway is active here.
Class: Metabolism > Amino acid metabolism

Arginine biosynthesis, glutamate => acetylcitrulline => arginine (module M00845, complete in this genome)
(1) L-Glutamate => N-Acetyl-L-glutamate. Acetyl-CoA + L-Glutamate <=> CoA + N-Acetyl-L-glutamate (R00259, EC 2.3.1.1). Catalysed by bifunctional N-acetylglutamate synthase/kinase: FKV23_10170.
(2) N-Acetyl-L-glutamate => N-Acetyl-L-glutamate 5-phosphate. ATP + N-Acetyl-L-glutamate <=> ADP + N-Acetyl-L-glutamate 5-phosphate (R02649, EC 2.7.2.8). Catalysed by bifunctional N-acetylglutamate synthase/kinase: FKV23_10170.
(3) N-Acetyl-L-glutamate 5-phosphate => N-Acetyl-L-glutamate 5-semialdehyde. N-Acetyl-L-glutamate 5-semialdehyde + Orthophosphate + NADP+ <=> N-Acetyl-L-glutamate 5-phosphate + NADPH + H+ (R03443, EC 1.2.1.38). Catalysed by N-acetyl-gamma-glutamyl-phosphate reductase: FKV23_10165.
(4) N-Acetyl-L-glutamate 5-semialdehyde => N-Acetylornithine. N-Acetylornithine + 2-Oxoglutarate <=> N-Acetyl-L-glutamate 5-semialdehyde + L-Glutamate (R02283, EC 2.6.1.11). Catalysed by acetylornithine/N-succinyldiaminopimelate aminotransferase: FKV23_02705.
(5) N-Acetylornithine + Carbamoyl phosphate => N-Acetyl-L-citrulline. Carbamoyl phosphate + N-Acetylornithine <=> Orthophosphate + N-Acetyl-L-citrulline (R07245, EC 2.1.3.9). Catalysed by N-acetylornithine carbamoyltransferase: FKV23_10185.
(6) N-Acetyl-L-citrulline => L-Citrulline. N-Acetyl-L-citrulline + H2O <=> Acetate + L-Citrulline (R09107, EC 3.5.1.16). Catalysed by acetylornithine deacetylase: FKV23_10175.
(7) L-Citrulline + L-Aspartate => N-(L-Arginino)succinate. ATP + L-Citrulline + L-Aspartate <=> AMP + Diphosphate + N-(L-Arginino)succinate (R01954, EC 6.3.4.5). Catalysed by argininosuccinate synthase: FKV23_10180.
(8) N-(L-Arginino)succinate => L-Arginine + Fumarate. N-(L-Arginino)succinate <=> Fumarate + L-Arginine (R01086, EC 4.3.2.1). Catalysed by argininosuccinate lyase: argH (FKV23_10160).

Ornithine-ammonia cycle (module M00978, partly present)
(1) Ammonia => L-Glutamine. ATP + L-Glutamate + Ammonia <=> ADP + Orthophosphate + L-Glutamine (R00253, EC 6.3.1.2). Catalysed by glutamine synthetase: glnA (FKV23_15990).
(2) L-Glutamine => Carbamoyl phosphate. 2 ATP + L-Glutamine + HCO3- + H2O <=> 2 ADP + Orthophosphate + L-Glutamate + Carbamoyl phosphate (R00575, EC 6.3.5.5). Catalysed by carbamoyl-phosphate synthase large subunit: carB (FKV23_07725); carbamoyl-phosphate synthase small subunit: carA (FKV23_07720).
(3) Carbamoyl phosphate => L-Citrulline. Reaction R01398. No gene is listed for this step.
(4) L-Citrulline => N-(L-Arginino)succinate. Reaction R01954 (FKV23_10180), as in step 7 of module M00845.
(5) N-(L-Arginino)succinate => L-Arginine. Reaction R01086 (argH), as in step 8 of module M00845.
(6) L-Arginine => CO2 + Ammonia. Reaction R13308. No gene is listed for this step.

Further reactions
- N-Acetylornithine => L-Ornithine. N-Acetylornithine + H2O <=> Acetate + L-Ornithine (R00669, EC 3.5.1.16). Catalysed by acetylornithine deacetylase: FKV23_10175.
- L-Arginine => L-Ornithine + Urea. L-Arginine + H2O <=> L-Ornithine + Urea (R00551, EC 3.5.3.1). Catalysed by arginase: rocF (FKV23_14195).
- L-Glutamate <=> Ammonia. L-Glutamate + NAD+ + H2O <=> 2-Oxoglutarate + Ammonia + NADH + H+ (R00243, EC 1.4.1.2). Catalysed by glutamate dehydrogenase: FKV23_07485.
- L-Glutamine => Ammonia. L-Glutamine + H2O <=> L-Glutamate + Ammonia (R00256, EC 6.3.5.5). Catalysed by carbamoyl-phosphate synthase large subunit: carB; carbamoyl-phosphate synthase small subunit: carA.
- 2-Oxoglutarate => L-Glutamate. L-Alanine + 2-Oxoglutarate <=> Pyruvate + L-Glutamate (R00258, EC 2.6.1.2). Catalysed by alanine-synthesizing transaminase: FKV23_01595.
- 2-Oxoglutarate => L-Glutamate. L-Aspartate + 2-Oxoglutarate <=> Oxaloacetate + L-Glutamate (R00355, EC 2.6.1.1). Catalysed by aspartate aminotransferase: FKV23_11670.

Modules complete in this genome
- Ornithine biosynthesis, glutamate => ornithine (M00028)
- Arginine biosynthesis, glutamate => acetylcitrulline => arginine (M00845)
